Protoheme biosynthesis in Medioppia subpectinata

Class: Porphyrin-containing compound metabolism. Proteins placed by automatic annotation (unreviewed entries).

Other members. Genes: OSB1V03_LOCUS14677 (A0A7R9L3P2)
